Coenzyme metabolism > chlorophyll metabolism > chlorophyll catabolism > PAO-phyllobilin pathway > pheophorbide a oxygenase (PAO)
Glycine max, MapMan bin assignment (PLAZA 5.0)

Identifier: 7.13.2.5.3
Parent bin: Coenzyme metabolism > chlorophyll metabolism > chlorophyll catabolism > PAO-phyllobilin pathway

Genes assigned to this bin (2):
- LOC778121 (lethal leaf spot 1-like protein)
- LOC100812162 (pheophorbide a oxygenase, chloroplastic)
